Organism: Cryobacterium roopkundense. Proteins placed by automatic annotation (unreviewed entries).

Sub-pathway: phenylpyruvate from prephenate
Step 1 of 1: prephenate dehydratase (EC 4.2.1.51). Genes: GY21_16680 (A0A099J2E8)
  prephenate + H(+) = 3-phenylpyruvate + CO2 + H2O [RHEA:21648]

Pathway: L-phenylalanine biosynthesis (amino-acid biosynthesis) in Cryobacterium roopkundense.
